Biosynthesis of unsaturated fatty acids - Rhizobium rhododendri
KEGG pathway rrho01040
Organism: Rhizobium rhododendri (Prokaryotes > Bacteria > Alphaproteobacteria > Rhizobium)
Projected from a reference pathway through KEGG orthologs, so not all of it need apply to this organism.
Only part of this genome's gene assignments is listed here.
Class: Metabolism > Lipid metabolism

[Reactions]
* Palmitoyl-CoA => Hexadecanoic acid. Palmitoyl-CoA + H2O <=> CoA + Hexadecanoic acid (R01274, EC 3.1.2.2, 3.1.2.20, 3.1.2.-). Catalysed by acyl-CoA thioesterase I: PR018_14570; acyl-CoA thioesterase II: tesB (PR018_14790).
